Beta-ketoadipate pathway in Caballeronia arvi

Class: Aromatic compound metabolism. Proteins placed by automatic annotation (unreviewed entries).

Sub-pathway: 5-oxo-4,5-dihydro-2-furylacetate from catechol
Step 1 of 3: catechol 1,2-dioxygenase (EC 1.13.11.1). Genes: AWB74_03663 (A0A158JAV8), AWB74_06680 (A0A158KRQ6), AWB74_06752 (A0A158KTG4), AWB74_08111 (A0A158L1Z8)
  catechol + O2 = cis,cis-muconate + 2 H(+) [RHEA:23852]
Step 3 of 3: muconolactone Delta-isomerase (EC 5.3.3.4). Genes: AWB74_06755 (A0A158KS13), AWB74_07799 (A0A158KZW4), AWB74_08108 (A0A158L439)
  (S)-muconolactone = (4,5-dihydro-5-oxofuran-2-yl)-acetate [RHEA:12348]
